Pathway: Biosynthesis of vancomycin group antibiotics - Allobosea sp. Tri-49
KEGG pathway boi01055
Organism: Allobosea sp. Tri-49 (Prokaryotes > Bacteria > Alphaproteobacteria > Allobosea)
Genes are placed on KEGG's reference pathway by orthology. The organism may not use every step.
Class: Metabolism > Metabolism of terpenoids and polyketides

Reactions
dTDP-glucose => dTDP-4-oxo-6-deoxy-D-glucose. dTDP-glucose <=> dTDP-4-oxo-6-deoxy-D-glucose + H2O (R06513, EC 4.2.1.46). Catalysed by dTDP-glucose 4,6-dehydratase: BLM15_19280.

Other genes on the map
BLM15_03940: glycosyl transferase [K16444; EC 2.4.1.310]
